# Protein modification > phosphorylation > TKL protein kinase superfamily > LRR-XIII protein kinase families > protein kinase (LRR-XIIIb)

Organism: Fragaria vesca
Source: MapMan bin assignment (PLAZA 5.0)

Genes assigned to this bin (2):
- FvH4_7g28290
- FvH4_2g30910

Identifier: 18.4.1.13.2
Parent bin: Protein modification > phosphorylation > TKL protein kinase superfamily > LRR-XIII protein kinase families
